Photosynthesis > photophosphorylation > cytochrome b6/f complex > assembly > CCS cytochrome f/c6 maturation system (system II)
Hordeum vulgare, MapMan bin assignment (PLAZA 5.0)

Identifier: 1.1.2.9.2
Parent bin: Photosynthesis > photophosphorylation > cytochrome b6/f complex > assembly
Child terms with annotated genes: Photosynthesis > photophosphorylation > cytochrome b6/f complex > assembly > CCS cytochrome f/c6 maturation system (system II) > assembly factor (CcsA) (1); Photosynthesis > photophosphorylation > cytochrome b6/f complex > assembly > CCS cytochrome f/c6 maturation system (system II) > assembly factor (Ccs1/CcsB) (1); Photosynthesis > photophosphorylation > cytochrome b6/f complex > assembly > CCS cytochrome f/c6 maturation system (system II) > assembly factor (Ccs5/CcdA) (1)

Photosynthesis > photophosphorylation > cytochrome b6/f complex > assembly > CCS cytochrome f/c6 maturation system (system II) > assembly factor (CcsA) (1):
- Horvu_MOREX_Un01G094900

Photosynthesis > photophosphorylation > cytochrome b6/f complex > assembly > CCS cytochrome f/c6 maturation system (system II) > assembly factor (Ccs1/CcsB) (1):
Horvu_MOREX_5H01G586100

Photosynthesis > photophosphorylation > cytochrome b6/f complex > assembly > CCS cytochrome f/c6 maturation system (system II) > assembly factor (Ccs5/CcdA) (1):
- Horvu_MOREX_5H01G235500
